Fatty acid beta-oxidation in Alkalicoccobacillus porphyridii

Class: Lipid metabolism. Proteins placed by automatic annotation (unreviewed entries).

Member: 3-hydroxyacyl-CoA dehydrogenase (EC 1.1.1.35). Genes: FN960_13830 (A0A553ZWZ2)
  a (3S)-3-hydroxyacyl-CoA + NAD(+) = a 3-oxoacyl-CoA + NADH + H(+) [RHEA:22432]
